Organism: Asparagus officinalis
Source: MapMan bin assignment (PLAZA 5.0)

Genes assigned to this bin (1):
- evm.TU.AsparagusV1_04.2511.V1.1

MapMan bin: Phytohormone action > signalling peptides > NCRP (non-cysteine-rich-peptide) category > TDL-peptide activity > TDL-peptide receptor (EMS1/MSP1)
Identifier: 11.10.1.7.2
Parent bin: Phytohormone action > signalling peptides > NCRP (non-cysteine-rich-peptide) category > TDL-peptide activity
